# Cationic antimicrobial peptide (CAMP) resistance - Rhodothermus marinus DSM 4252
KEGG pathway rmr01503
Organism: Rhodothermus marinus DSM 4252 (Prokaryotes > Bacteria > Rhodothermota > Rhodothermus)
Projected from a reference pathway through KEGG orthologs, so not all of it need apply to this organism.
Class: Human Diseases > Drug resistance: antimicrobial

## Interactions and regulation (reference wiring, genes placed by orthology)
  Key: -> activation, -| inhibition, => induced expression, =| repressed expression, --- binding, -+- dissociation, ..> indirect effect, -/- lost interaction, ... state change.
  Rmar_0901 [acrA] --- Rmar_0902 [acrB]
  the complex of Rmar_0901 [acrA] + Rmar_0902 [acrB] --- Rmar_0066 [tolC]/Rmar_0903 [tolC]/Rmar_1779 [tolC]

## Genes
  Rmar_0812: N-acetylmuramoyl-L-alanine amidase [K01448; EC 3.5.1.28]
  Rmar_1850: protease Do [K04771; EC 3.4.21.107]
  Rmar_2684: 2-alkenal reductase [K04771; EC 3.4.21.107]
  Rmar_0747: protease Do [K04771; EC 3.4.21.107]
  Rmar_0901: efflux transporter, RND family, MFP subunit [K03585]
  Rmar_0902: acriflavin resistance protein [K18138]
  Rmar_0066: outer membrane efflux protein [K12340]
  Rmar_0903: outer membrane efflux protein [K12340]
  Rmar_1779: outer membrane efflux protein [K12340]
